Gluconeogenesis in Caenorhabditis elegans

Class: Carbohydrate biosynthesis. Proteins placed by automatic annotation (unreviewed entries).

Member: fructose-bisphosphatase (EC 3.1.3.11). Genes: fbp-1 (K07A3.1, G5EBJ7)
  beta-D-fructose 1,6-bisphosphate + H2O = beta-D-fructose 6-phosphate + phosphate [RHEA:11064]
Other members. Genes: fbp-1 (CELE_K07A3.1, Q7KX67)
